Organism: Methylocella silvestris BL2. Proteins placed by automatic annotation (unreviewed entries).

Sub-pathway: L-glutamate and succinate from L-arginine
Step 2 of 5: N-succinylarginine dihydrolase (EC 3.5.3.23). Genes: astB (Msil_0626, B8EN85)
  N(2)-succinyl-L-arginine + 2 H2O + 2 H(+) = N(2)-succinyl-L-ornithine + 2 NH4(+) + CO2 [RHEA:19533]

Pathway: L-arginine degradation via AST pathway (amino-acid degradation) in Methylocella silvestris BL2.
